Tyrosine metabolism - Pedobacter riviphilus
KEGG pathway prk00350
Organism: Pedobacter riviphilus (Prokaryotes > Bacteria > Bacteroidota > Pedobacter)
Genes are placed on KEGG's reference pathway by orthology. The organism may not use every step.
Class: Metabolism > Amino acid metabolism

[Reactions]
  L-Tyrosine <=> 3-(4-Hydroxyphenyl)pyruvate. L-Tyrosine + 2-Oxoglutarate <=> 3-(4-Hydroxyphenyl)pyruvate + L-Glutamate (R00734, EC 2.6.1.1, 2.6.1.9). Catalysed by aspartate aminotransferase: H9N25_07390, H9N25_12045; histidinol-phosphate aminotransferase: hisC (H9N25_03825).
  3-(4-Hydroxyphenyl)pyruvate => Homogentisate. 3-(4-Hydroxyphenyl)pyruvate + Oxygen <=> Homogentisate + CO2 (R02521, EC 1.13.11.27). Catalysed by 4-hydroxyphenylpyruvate dioxygenase: hppD (H9N25_03375).
  4-Fumarylacetoacetate => Acetoacetate + Fumarate. Acetoacetate + Fumarate <=> 4-Fumarylacetoacetate + H2O (R01364, EC 3.7.1.2). Catalysed by fumarylacetoacetate (FAA) hydrolase: H9N25_03390.
  3,4-Dihydroxyphenylethyleneglycol <=> 3,4-Dihydroxymandelaldehyde. 3,4-Dihydroxyphenylethyleneglycol + NAD+ <=> 3,4-Dihydroxymandelaldehyde + NADH + H+ (R04880, EC 1.1.1.1). Catalysed by alcohol dehydrogenase, propanol-preferring: adhP (H9N25_01720).
